Cell Envelope Biosynthesis in Nitrospirillum amazonense CBAmc CBAmC
Subsystem of EMBL GEMs Nitrospirillum amazonense CBAmc CBAmC, a genome-scale metabolic model of Nitrospirillum amazonense CBAmc CBAmC. It holds 121 reactions and 59 genes.
The model file names no subsystems; reactions are grouped by the subsystem or pathway that their identifiers have in BiGG, VMH, KEGG or MetaCyc, so a group may be only a fragment of its pathway.

1. 3-oxoacyl-[acyl-carrier-protein] reductase (n-C4:0) (3OAR40), EC 1.1.1.100
   Acetoacetyl-ACP + H+ + NADPH <-> (3R)-3-Hydroxyacyl-[acyl-carrier protein] + NADP+  (cytosol)
   Genes: WP_088871137.1 or WP_088872132.1 or WP_088873391.1 or WP_088873880.1 or WP_088873978.1 or WP_088874447.1

2. 3-hydroxyacyl-[acyl-carrier-protein] dehydratase (n-C4:0) (3HAD40), EC 4.2.1.58
   (3R)-3-Hydroxyacyl-[acyl-carrier protein] -> But-2-enoyl-[acyl-carrier protein] + H2O  (cytosol)
   Genes: WP_004273206.1

3. Enoyl-[acyl-carrier-protein] reductase (NADH) (n-C4:0) (EAR40x), EC 2.3.1.-
   But-2-enoyl-[acyl-carrier protein] + H+ + NADH -> Butyryl-ACP (n-C4:0ACP) + NAD+  (cytosol)
   Genes: WP_040843601.1 or WP_088872417.1

4. 3-oxoacyl-[acyl-carrier-protein] synthase (n-C6:0) (3OAS60), EC 2.3.1.86
   Butyryl-ACP (n-C4:0ACP) + H+ + Malonyl-[acyl-carrier protein] -> 3-Oxohexanoyl-[acyl-carrier protein] + Acyl carrier protein + CO2  (cytosol)
   Genes: WP_088871463.1 or WP_088873390.1 or WP_088873939.1

5. 3-oxoacyl-[acyl-carrier-protein] reductase (n-C6:0) (3OAR60), EC 2.3.1.86
   3-Oxohexanoyl-[acyl-carrier protein] + H+ + NADPH <-> (R)-3-Hydroxyhexanoyl-[acyl-carrier protein] + NADP+  (cytosol)
   Genes: WP_088871137.1 or WP_088872132.1 or WP_088873391.1 or WP_088873880.1 or WP_088873978.1 or WP_088874447.1

6. 3-hydroxyacyl-[acyl-carrier-protein] dehydratase (n-C6:0) (3HAD60), EC 4.2.1.59
   (R)-3-Hydroxyhexanoyl-[acyl-carrier protein] -> H2O + Trans-Hex-2-enoyl-[acyl-carrier protein]  (cytosol)
   Genes: WP_004273206.1

7. Enoyl-[acyl-carrier-protein] reductase (NADH) (n-C6:0) (EAR60x), EC 2.3.1.-
   H+ + NADH + Trans-Hex-2-enoyl-[acyl-carrier protein] -> Hexanoyl-ACP (n-C6:0ACP) + NAD+  (cytosol)
   Genes: WP_040843601.1 or WP_088872417.1

8. 3-oxoacyl-[acyl-carrier-protein] synthase (n-C8:0) (3OAS80), EC 2.3.1.86
   H+ + Hexanoyl-ACP (n-C6:0ACP) + Malonyl-[acyl-carrier protein] -> 3-Oxooctanoyl-[acyl-carrier protein] + Acyl carrier protein + CO2  (cytosol)
   Genes: WP_088871463.1 or WP_088873390.1 or WP_088873939.1

9. 3-oxoacyl-[acyl-carrier-protein] reductase (n-C8:0) (3OAR80), EC 2.3.1.86
   3-Oxooctanoyl-[acyl-carrier protein] + H+ + NADPH <-> (R)-3-Hydroxyoctanoyl-[acyl-carrier protein] + NADP+  (cytosol)
   Genes: WP_088871137.1 or WP_088872132.1 or WP_088873391.1 or WP_088873880.1 or WP_088873978.1 or WP_088874447.1

10. 3-hydroxyacyl-[acyl-carrier-protein] dehydratase (n-C8:0) (3HAD80), EC 4.2.1.59
   (R)-3-Hydroxyoctanoyl-[acyl-carrier protein] -> H2O + Trans-Oct-2-enoyl-[acyl-carrier protein]  (cytosol)
   Genes: WP_004273206.1

11. Enoyl-[acyl-carrier-protein] reductase (NADH) (n-C8:0) (EAR80x), EC 2.3.1.-
   H+ + NADH + Trans-Oct-2-enoyl-[acyl-carrier protein] -> NAD+ + Octanoyl-ACP (n-C8:0ACP)  (cytosol)
   Genes: WP_040843601.1 or WP_088872417.1

12. 3-oxoacyl-[acyl-carrier-protein] synthase (n-C10:0) (3OAS100), EC 2.3.1.86
   H+ + Malonyl-[acyl-carrier protein] + Octanoyl-ACP (n-C8:0ACP) -> 3-Oxodecanoyl-[acyl-carrier protein] + Acyl carrier protein + CO2  (cytosol)
   Genes: WP_088871463.1 or WP_088873390.1 or WP_088873939.1

13. 3-oxoacyl-[acyl-carrier-protein] reductase (n-C10:0) (3OAR100), EC 2.3.1.86
   3-Oxodecanoyl-[acyl-carrier protein] + H+ + NADPH <-> (R)-3-Hydroxydecanoyl-[acyl-carrier protein] + NADP+  (cytosol)
   Genes: WP_088871137.1 or WP_088872132.1 or WP_088873391.1 or WP_088873880.1 or WP_088873978.1 or WP_088874447.1

14. 3-hydroxyacyl-[acyl-carrier-protein] dehydratase (n-C10:0) (3HAD100), EC 4.2.1.59
   (R)-3-Hydroxydecanoyl-[acyl-carrier protein] -> H2O + Trans-Dec-2-enoyl-[acyl-carrier protein]  (cytosol)
   Genes: WP_004273206.1

15. Enoyl-[acyl-carrier-protein] reductase (NADH) (n-C10:0) (EAR100x), EC 2.3.1.-
   H+ + NADH + Trans-Dec-2-enoyl-[acyl-carrier protein] -> Decanoyl-ACP (n-C10:0ACP) + NAD+  (cytosol)
   Genes: WP_040843601.1 or WP_088872417.1

16. 3-oxoacyl-[acyl-carrier-protein] synthase (n-C12:0) (3OAS120), EC 2.3.1.86
   Decanoyl-ACP (n-C10:0ACP) + H+ + Malonyl-[acyl-carrier protein] -> 3-Oxododecanoyl-[acyl-carrier protein] + Acyl carrier protein + CO2  (cytosol)
   Genes: WP_088871463.1 or WP_088873390.1 or WP_088873939.1

17. 3-oxoacyl-[acyl-carrier-protein] reductase (n-C12:0) (3OAR120), EC 2.3.1.86
   3-Oxododecanoyl-[acyl-carrier protein] + H+ + NADPH <-> (R)-3-Hydroxydodecanoyl-[acyl-carrier protein] + NADP+  (cytosol)
   Genes: WP_088871137.1 or WP_088872132.1 or WP_088873391.1 or WP_088873880.1 or WP_088873978.1 or WP_088874447.1

18. 3-hydroxyacyl-[acyl-carrier-protein] dehydratase (n-C12:0) (3HAD120), EC 4.2.1.59
   (R)-3-Hydroxydodecanoyl-[acyl-carrier protein] -> H2O + Trans-Dodec-2-enoyl-[acyl-carrier protein]  (cytosol)
   Genes: WP_004273206.1

19. Enoyl-[acyl-carrier-protein] reductase (NADH) (n-C12:0) (EAR120x), EC 2.3.1.-
   H+ + NADH + Trans-Dodec-2-enoyl-[acyl-carrier protein] -> Dodecanoyl-ACP (n-C12:0ACP) + NAD+  (cytosol)
   Genes: WP_040843601.1 or WP_088872417.1

20. 3-oxoacyl-[acyl-carrier-protein] synthase (n-C14:0) (3OAS140), EC 2.3.1.86
   Dodecanoyl-ACP (n-C12:0ACP) + H+ + Malonyl-[acyl-carrier protein] -> 3-Oxotetradecanoyl-[acyl-carrier protein] + Acyl carrier protein + CO2  (cytosol)
   Genes: WP_088871463.1 or WP_088873390.1 or WP_088873939.1

21. 3-oxoacyl-[acyl-carrier-protein] reductase (n-C14:0) (3OAR140), EC 2.3.1.86
   3-Oxotetradecanoyl-[acyl-carrier protein] + H+ + NADPH <-> (R)-3-Hydroxytetradecanoyl-[acyl-carrier protein] + NADP+  (cytosol)
   Genes: WP_088871137.1 or WP_088872132.1 or WP_088873391.1 or WP_088873880.1 or WP_088873978.1 or WP_088874447.1

22. 3-hydroxyacyl-[acyl-carrier-protein] dehydratase (n-C14:0) (3HAD140), EC 4.2.1.59
   (R)-3-Hydroxytetradecanoyl-[acyl-carrier protein] -> H2O + Trans-Tetradec-2-enoyl-[acyl-carrier protein]  (cytosol)
   Genes: WP_004273206.1

23. Enoyl-[acyl-carrier-protein] reductase (NADH) (n-C14:0) (EAR140x), EC 2.3.1.-
   H+ + NADH + Trans-Tetradec-2-enoyl-[acyl-carrier protein] -> Myristoyl-ACP (n-C14:0ACP) + NAD+  (cytosol)
   Genes: WP_040843601.1 or WP_088872417.1

24. 3-oxoacyl-[acyl-carrier-protein] synthase (n-C16:0) (3OAS160), EC 2.3.1.86
   H+ + Malonyl-[acyl-carrier protein] + Myristoyl-ACP (n-C14:0ACP) -> 3-Oxohexadecanoyl-[acyl-carrier protein] + Acyl carrier protein + CO2  (cytosol)
   Genes: WP_088871463.1 or WP_088873390.1 or WP_088873939.1

25. 3-oxoacyl-[acyl-carrier-protein] reductase (n-C16:0) (3OAR160), EC 2.3.1.86
   3-Oxohexadecanoyl-[acyl-carrier protein] + H+ + NADPH <-> R-3-hydroxypalmitoyl-[acyl-carrier protein] + NADP+  (cytosol)
   Genes: WP_088871137.1 or WP_088872132.1 or WP_088873391.1 or WP_088873880.1 or WP_088873978.1 or WP_088874447.1

26. 3-hydroxyacyl-[acyl-carrier-protein] dehydratase (n-C16:0) (3HAD160), EC 4.2.1.59
   R-3-hydroxypalmitoyl-[acyl-carrier protein] -> H2O + Trans-Hexadec-2-enoyl-[acyl-carrier protein]  (cytosol)
   Genes: WP_004273206.1

27. Enoyl-[acyl-carrier-protein] reductase (NADH) (n-C16:0) (EAR160x), EC 1.3.1.9
   H+ + NADH + Trans-Hexadec-2-enoyl-[acyl-carrier protein] -> NAD+ + Palmitoyl-ACP (n-C16:0ACP)  (cytosol)
   Genes: WP_040843601.1 or WP_088872417.1

28. 3-oxoacyl-[acyl-carrier-protein] synthase (n-C18:0) (3OAS180), EC 2.3.1.41
   H+ + Malonyl-[acyl-carrier protein] + Palmitoyl-ACP (n-C16:0ACP) -> 3-Oxooctadecanoyl-[acyl-carrier protein] + Acyl carrier protein + CO2  (cytosol)
   Genes: WP_088871463.1 or WP_088873390.1 or WP_088873939.1

29. 3-oxoacyl-[acyl-carrier-protein] reductase (n-C18:0) (3OAR180), EC 1.1.1.100
   3-Oxooctadecanoyl-[acyl-carrier protein] + H+ + NADPH <-> (R)-3-Hydroxyoctadecanoyl-[acyl-carrier protein] + NADP+  (cytosol)
   Genes: WP_088871137.1 or WP_088872132.1 or WP_088873391.1 or WP_088873880.1 or WP_088873978.1 or WP_088874447.1

30. 3-hydroxyacyl-[acyl-carrier-protein] dehydratase (n-C18:0) (3HAD180), EC 4.2.1.61
   (R)-3-Hydroxyoctadecanoyl-[acyl-carrier protein] -> H2O + Trans-octadec-2-enoyl-[acyl-carrier protein]  (cytosol)
   Genes: WP_004273206.1

31. Enoyl-[acyl-carrier-protein] reductase (NADH) (n-C18:0) (EAR180x), EC 1.3.1.9
   H+ + NADH + Trans-octadec-2-enoyl-[acyl-carrier protein] -> NAD+ + Octadecanoyl-ACP (n-C18:0ACP)  (cytosol)
   Genes: WP_040843601.1 or WP_088872417.1

32. Enoyl-[acyl-carrier-protein] reductase (NADPH) (n-C18:0) (EAR180y), EC 1.3.1.10
   H+ + NADPH + Trans-octadec-2-enoyl-[acyl-carrier protein] -> NADP+ + Octadecanoyl-ACP (n-C18:0ACP)  (cytosol)
   Genes: WP_040843601.1

33. Acyl-[acyl-carrier-protein] synthetase  (n-C14:1) (AACPS2), EC 6.2.1.20
   Acyl carrier protein + ATP + Tetradecenoate (n-C14:1) -> AMP + Diphosphate + Cis-tetradec-7-enoyl-[acyl-carrier protein] (n-C14:1)  (cytosol)

34. 3-oxoacyl-[acyl-carrier-protein] synthase (n-C16:1) (3OAS161), EC 2.3.1.41
   H+ + Malonyl-[acyl-carrier protein] + Cis-tetradec-7-enoyl-[acyl-carrier protein] (n-C14:1) -> 3-oxo-cis-palm-9-eoyl-[acyl-carrier protein] + Acyl carrier protein + CO2  (cytosol)
   Genes: WP_088871463.1 or WP_088873390.1 or WP_088873939.1

35. 3-oxoacyl-[acyl-carrier-protein] reductase (n-C16:1) (3OAR161), EC 1.1.1.100
   3-oxo-cis-palm-9-eoyl-[acyl-carrier protein] + H+ + NADPH -> (R)-3-hydroxy-cis-palm-9-eoyl-[acyl-carrier protein] + NADP+  (cytosol)
   Genes: WP_088871137.1 or WP_088872132.1 or WP_088873391.1 or WP_088873880.1 or WP_088873978.1 or WP_088874447.1

36. 3-hydroxyacyl-[acyl-carrier-protein] dehydratase (n-C16:1) (3HAD161), EC 4.2.1.61
   (R)-3-hydroxy-cis-palm-9-eoyl-[acyl-carrier protein] -> H2O + Trans-3-cis-9-palmitoleoyl-[acyl-carrier protein]  (cytosol)
   Genes: WP_004273206.1

37. Enoyl-[acyl-carrier-protein] reductase (NADH) (n-C16:1) (EAR161x), EC 1.3.1.9
   H+ + NADH + Trans-3-cis-9-palmitoleoyl-[acyl-carrier protein] -> Cis-hexadec-9-enoyl-[acyl-carrier protein] (n-C16:1) + NAD+  (cytosol)
   Genes: WP_040843601.1 or WP_088872417.1

38. 3-oxoacyl-[acyl-carrier-protein] synthase (n-C18:1) (3OAS181), EC 2.3.1.179
   H+ + Cis-hexadec-9-enoyl-[acyl-carrier protein] (n-C16:1) + Malonyl-[acyl-carrier protein] -> 3-oxo-cis-vacc-11-enoyl-[acyl-carrier protein] + Acyl carrier protein + CO2  (cytosol)
   Genes: WP_088871463.1 or WP_088873390.1 or WP_088873939.1

39. 3-oxoacyl-[acyl-carrier-protein] reductase (n-C18:1) (3OAR181), EC 1.1.1.100
   3-oxo-cis-vacc-11-enoyl-[acyl-carrier protein] + H+ + NADPH -> (R)-3-hydroxy-cis-vacc-11-enoyl-[acyl-carrier protein] + NADP+  (cytosol)
   Genes: WP_088871137.1 or WP_088872132.1 or WP_088873391.1 or WP_088873880.1 or WP_088873978.1 or WP_088874447.1

40. 3-hydroxyacyl-[acyl-carrier-protein] dehydratase (n-C18:1) (3HAD181), EC 4.2.1.61
   (R)-3-hydroxy-cis-vacc-11-enoyl-[acyl-carrier protein] -> H2O + Trans-3-cis-11-vacceoyl-[acyl-carrier protein]  (cytosol)
   Genes: WP_004273206.1

41. Enoyl-[acyl-carrier-protein] reductase (NADH) (n-C18:1) (EAR181x), EC 1.3.1.9
   H+ + NADH + Trans-3-cis-11-vacceoyl-[acyl-carrier protein] -> NAD+ + Cis-octadec-11-enoyl-[acyl-carrier protein] (n-C18:1)  (cytosol)
   Genes: WP_040843601.1 or WP_088872417.1

42. Enoyl-[acyl-carrier-protein] reductase (NADPH) (n-C18:1) (EAR181y), EC 1.3.1.10
   H+ + NADPH + Trans-3-cis-11-vacceoyl-[acyl-carrier protein] -> NADP+ + Cis-octadec-11-enoyl-[acyl-carrier protein] (n-C18:1)  (cytosol)
   Genes: WP_040843601.1

43. Acyl-[acyl-carrier-protein] synthetase  (n-C12:0) (AACPS7), EC 6.2.1.
   Acyl carrier protein + ATP + Dodecanoate (n-C12:0) -> AMP + Dodecanoyl-ACP (n-C12:0ACP) + Diphosphate  (cytosol)

44. Enoyl-[acyl-carrier-protein] reductase (NADPH) (n-C16:1) (EAR161y), EC 1.3.1.10
   H+ + NADPH + Trans-3-cis-9-palmitoleoyl-[acyl-carrier protein] -> Cis-hexadec-9-enoyl-[acyl-carrier protein] (n-C16:1) + NADP+  (cytosol)
   Genes: WP_040843601.1

45. Enoyl-[acyl-carrier-protein] reductase (NADPH) (n-C16:0) (EAR160y), EC 1.3.1.10
   H+ + NADPH + Trans-Hexadec-2-enoyl-[acyl-carrier protein] -> NADP+ + Palmitoyl-ACP (n-C16:0ACP)  (cytosol)
   Genes: WP_040843601.1

46. Enoyl-[acyl-carrier-protein] reductase (NADPH) (n-C14:0) (EAR140y), EC 2.3.1.86
   H+ + NADPH + Trans-Tetradec-2-enoyl-[acyl-carrier protein] -> Myristoyl-ACP (n-C14:0ACP) + NADP+  (cytosol)
   Genes: WP_040843601.1

47. Enoyl-[acyl-carrier-protein] reductase (NADPH) (n-C12:0) (EAR120y), EC 2.3.1.86
   H+ + NADPH + Trans-Dodec-2-enoyl-[acyl-carrier protein] -> Dodecanoyl-ACP (n-C12:0ACP) + NADP+  (cytosol)
   Genes: WP_040843601.1

48. Enoyl-[acyl-carrier-protein] reductase (NADPH) (n-C10:0) (EAR100y), EC 2.3.1.86
   H+ + NADPH + Trans-Dec-2-enoyl-[acyl-carrier protein] -> Decanoyl-ACP (n-C10:0ACP) + NADP+  (cytosol)
   Genes: WP_040843601.1

49. Trans-2-decenoyl-ACP isomerase (T2DECAI)
   Trans-Dec-2-enoyl-[acyl-carrier protein] <-> Cis-dec-3-enoyl-[acyl-carrier protein] (n-C10:1)  (cytosol)
   Genes: WP_004273206.1

50. 3-oxoacyl-[acyl-carrier-protein] synthase (n-C12:1) (3OAS121), EC 2.3.1.41
   Cis-dec-3-enoyl-[acyl-carrier protein] (n-C10:1) + H+ + Malonyl-[acyl-carrier protein] -> 3-oxo-cis-dodec-5-enoyl-[acyl-carrier protein] + Acyl carrier protein + CO2  (cytosol)
   Genes: WP_088871463.1 or WP_088873390.1 or WP_088873939.1

51. 3-oxoacyl-[acyl-carrier-protein] reductase (n-C12:1) (3OAR121), EC 1.1.1.100
   3-oxo-cis-dodec-5-enoyl-[acyl-carrier protein] + H+ + NADPH -> (R)-3-hydroxy-cis-dodec-5-enoyl-[acyl-carrier protein] + NADP+  (cytosol)
   Genes: WP_088871137.1 or WP_088872132.1 or WP_088873391.1 or WP_088873880.1 or WP_088873978.1 or WP_088874447.1

52. 3-hydroxyacyl-[acyl-carrier-protein] dehydratase (n-C12:1) (3HAD121), EC 4.2.1.61
   (R)-3-hydroxy-cis-dodec-5-enoyl-[acyl-carrier protein] -> H2O + Trans-3-cis-5-dodecenoyl-[acyl-carrier protein]  (cytosol)
   Genes: WP_004273206.1

53. Enoyl-[acyl-carrier-protein] reductase (NADH) (n-C12:1) (EAR121x), EC 1.3.1.9
   H+ + NADH + Trans-3-cis-5-dodecenoyl-[acyl-carrier protein] -> Cis-dodec-5-enoyl-[acyl-carrier protein] (n-C12:1) + NAD+  (cytosol)
   Genes: WP_040843601.1 or WP_088872417.1

54. 3-oxoacyl-[acyl-carrier-protein] synthase (n-C14:1) (3OAS141), EC 2.3.1.41
   Cis-dodec-5-enoyl-[acyl-carrier protein] (n-C12:1) + H+ + Malonyl-[acyl-carrier protein] -> 3-oxo-cis-myristol-7-eoyl-[acyl-carrier protein] + Acyl carrier protein + CO2  (cytosol)
   Genes: WP_088871463.1 or WP_088873390.1 or WP_088873939.1

55. 3-oxoacyl-[acyl-carrier-protein] reductase (n-C14:1) (3OAR141), EC 1.1.1.100
   3-oxo-cis-myristol-7-eoyl-[acyl-carrier protein] + H+ + NADPH -> (R)-3-hydroxy-cis-myristol-7-eoyl-[acyl-carrier protein] + NADP+  (cytosol)
   Genes: WP_088871137.1 or WP_088872132.1 or WP_088873391.1 or WP_088873880.1 or WP_088873978.1 or WP_088874447.1

56. 3-hydroxyacyl-[acyl-carrier-protein] dehydratase (n-C14:1) (3HAD141), EC 4.2.1.61
   (R)-3-hydroxy-cis-myristol-7-eoyl-[acyl-carrier protein] -> H2O + Trans-3-cis-7-myristoleoyl-[acyl-carrier protein]  (cytosol)
   Genes: WP_004273206.1

57. Enoyl-[acyl-carrier-protein] reductase (NADH) (n-C14:1) (EAR141x), EC 1.3.1.9
   H+ + NADH + Trans-3-cis-7-myristoleoyl-[acyl-carrier protein] -> NAD+ + Cis-tetradec-7-enoyl-[acyl-carrier protein] (n-C14:1)  (cytosol)
   Genes: WP_040843601.1 or WP_088872417.1

58. Enoyl-[acyl-carrier-protein] reductase (NADPH) (n-C14:1) (EAR141y), EC 1.3.1.10
   H+ + NADPH + Trans-3-cis-7-myristoleoyl-[acyl-carrier protein] -> NADP+ + Cis-tetradec-7-enoyl-[acyl-carrier protein] (n-C14:1)  (cytosol)
   Genes: WP_040843601.1

59. Enoyl-[acyl-carrier-protein] reductase (NADPH) (n-C12:1) (EAR121y), EC 1.3.1.10
   H+ + NADPH + Trans-3-cis-5-dodecenoyl-[acyl-carrier protein] -> Cis-dodec-5-enoyl-[acyl-carrier protein] (n-C12:1) + NADP+  (cytosol)
   Genes: WP_040843601.1

60. Enoyl-[acyl-carrier-protein] reductase (NADPH) (n-C8:0) (EAR80y), EC 2.3.1.86
   H+ + NADPH + Trans-Oct-2-enoyl-[acyl-carrier protein] -> NADP+ + Octanoyl-ACP (n-C8:0ACP)  (cytosol)
   Genes: WP_040843601.1

61. Enoyl-[acyl-carrier-protein] reductase (NADPH) (n-C6:0) (EAR60y), EC 2.3.1.86
   H+ + NADPH + Trans-Hex-2-enoyl-[acyl-carrier protein] -> Hexanoyl-ACP (n-C6:0ACP) + NADP+  (cytosol)
   Genes: WP_040843601.1

62. Enoyl-[acyl-carrier-protein] reductase (NADPH) (n-C4:0) (EAR40y), EC 2.3.1.86
   But-2-enoyl-[acyl-carrier protein] + H+ + NADPH -> Butyryl-ACP (n-C4:0ACP) + NADP+  (cytosol)
   Genes: WP_040843601.1

63. D-alanine-D-alanine ligase (reversible) (ALAALAr), EC 6.3.2.4
   2 D-Alanine + ATP <-> ADP + D-Alanyl-D-alanine + H+ + Phosphate  (cytosol)
   Genes: WP_088871866.1

64. UDP-N-acetylmuramoyl-L-alanyl-D-glutamyl-meso-2,6-diaminopimeloyl-D-alanyl-D-alanine synthetase (UGMDDS), EC 6.3.2.10
   D-Alanyl-D-alanine + ATP + UDP-N-acetylmuramoyl-L-alanyl-D-gamma-glutamyl-meso-2,6-diaminopimelate -> ADP + H+ + Phosphate + UDP-N-acetylmuramoyl-L-alanyl-D-glutamyl-meso-2,6-diaminopimeloyl-D-alanyl-D-alanine  (cytosol)
   Genes: WP_088871861.1

65. Phospho-N-acetylmuramoyl-pentapeptide-transferase (meso-2,6-diaminopimelate) (PAPPT3), EC 2.7.8.13
   Undecaprenyl phosphate + UDP-N-acetylmuramoyl-L-alanyl-D-glutamyl-meso-2,6-diaminopimeloyl-D-alanyl-D-alanine -> Undecaprenyl-diphospho-N-acetylmuramoyl-L-alanyl-D-glutamyl-meso-2,6-diaminopimeloyl-D-alanyl-D-alanine + UMP  (cytosol)
   Genes: WP_004273288.1

66. UDP-N-acetylglucosamine-N-acetylmuramyl-(pentapeptide)pyrophosphoryl-undecaprenol N-acetylglucosamine transferase (UAGPT3), EC 2.4.1.227
   UDP-N-acetyl-D-glucosamine + Undecaprenyl-diphospho-N-acetylmuramoyl-L-alanyl-D-glutamyl-meso-2,6-diaminopimeloyl-D-alanyl-D-alanine -> H+ + Undecaprenyl-diphospho-N-acetylmuramoyl-(N-acetylglucosamine)-L-ala-D-glu-meso-2,6-diaminopimeloyl-D-ala-D-ala + UDP  (cytosol)
   Genes: WP_088871863.1

67. Ethanolamine ammonia-lyase (ETHAAL), EC 4.3.1.7
   Ethanolamine -> Acetaldehyde + Ammonium  (cytosol)
   Genes: WP_088874650.1 and WP_088874651.1

68. Fatty-acid-CoA ligase (decanoate transport via vectoral Co-A coupling) (FACOAL100t2pp)
   ATP [cytosol] + CoA [cytosol] + Decanoate (n-C10:0) [periplasm] + H+ [periplasm] -> AMP [cytosol] + Decanoyl-CoA (n-C10:0CoA) [cytosol] + H+ [cytosol] + Diphosphate [cytosol]
   Genes: WP_088872669.1 or WP_088872817.1 or WP_088872835.1 or WP_088874422.1 or WP_088874941.1 or WP_088875188.1

69. Fatty-acid-CoA thioesterase (decanoate) (FACOAE100), EC 3.1.2.2
   Decanoyl-CoA (n-C10:0CoA) + H2O -> CoA + Decanoate (n-C10:0) + H+  (cytosol)
   Genes: WP_088872807.1

70. Fatty-acid-CoA ligase (dodecanoate transport via vectoral Co-A coupling) (FACOAL120t2pp)
   ATP [cytosol] + CoA [cytosol] + Dodecanoate (n-C12:0) [periplasm] + H+ [periplasm] -> AMP [cytosol] + Dodecanoyl-CoA (n-C12:0CoA) [cytosol] + H+ [cytosol] + Diphosphate [cytosol]
   Genes: WP_088872669.1 or WP_088872817.1 or WP_088872835.1 or WP_088874422.1 or WP_088874941.1 or WP_088875188.1

71. Fatty-acid-CoA thioesterase (dodecanoate) (FACOAE120), EC 3.1.2.2
   Dodecanoyl-CoA (n-C12:0CoA) + H2O -> CoA + Dodecanoate (n-C12:0) + H+  (cytosol)
   Genes: WP_088872807.1

72. Fatty-acid-CoA ligase (tetradecanoate transport via vectoral Co-A coupling) (FACOAL140t2pp)
   ATP [cytosol] + CoA [cytosol] + H+ [periplasm] + Tetradecanoate (n-C14:0) [periplasm] -> AMP [cytosol] + H+ [cytosol] + Diphosphate [cytosol] + Tetradecanoyl-CoA (n-C14:0CoA) [cytosol]
   Genes: WP_088872669.1 or WP_088872817.1 or WP_088872835.1 or WP_088874422.1 or WP_088874941.1 or WP_088875188.1

73. Fatty-acid-CoA thioesterase (tetradecanoate) (FACOAE140), EC 3.1.2.2
   H2O + Tetradecanoyl-CoA (n-C14:0CoA) -> CoA + H+ + Tetradecanoate (n-C14:0)  (cytosol)
   Genes: WP_088871636.1 or WP_088872807.1

74. Fatty-acid-CoA ligase (tetradecenoate transport via vectoral Co-A coupling) (FACOAL141t2pp)
   ATP [cytosol] + CoA [cytosol] + H+ [periplasm] + Tetradecenoate (n-C14:1) [periplasm] -> AMP [cytosol] + H+ [cytosol] + Diphosphate [cytosol] + Tetradecenoyl-CoA (n-C14:1CoA) [cytosol]
   Genes: WP_088872817.1 or WP_088872835.1 or WP_088874422.1 or WP_088874941.1

75. Fatty-acid-CoA thioesterase (tetradecenoate) (FACOAE141)
   H2O + Tetradecenoyl-CoA (n-C14:1CoA) -> CoA + H+ + Tetradecenoate (n-C14:1)  (cytosol)
   Genes: WP_088872807.1

76. Fatty-acid-CoA ligase (hexadecanoate transport via vectoral Co-A coupling) (FACOAL160t2pp)
   ATP [cytosol] + CoA [cytosol] + H+ [periplasm] + Hexadecanoate (n-C16:0) [periplasm] -> AMP [cytosol] + H+ [cytosol] + Palmitoyl-CoA (n-C16:0CoA) [cytosol] + Diphosphate [cytosol]
   Genes: WP_088872669.1 or WP_088872817.1 or WP_088872835.1 or WP_088874422.1 or WP_088874941.1 or WP_088875188.1

77. Fatty-acid-CoA thioesterase (hexadecanoate) (FACOAE160), EC 3.1.2.22
   H2O + Palmitoyl-CoA (n-C16:0CoA) -> CoA + H+ + Hexadecanoate (n-C16:0)  (cytosol)
   Genes: WP_088871636.1 or WP_088872807.1

78. Fatty-acid-CoA ligase (hexadecenoate transport via vectoral Co-A coupling) (FACOAL161t2pp)
   ATP [cytosol] + CoA [cytosol] + H+ [periplasm] + Hexadecenoate (n-C16:1) [periplasm] -> AMP [cytosol] + H+ [cytosol] + Hexadecenoyl-CoA (n-C16:1CoA) [cytosol] + Diphosphate [cytosol]
   Genes: WP_088872817.1 or WP_088872835.1 or WP_088874422.1 or WP_088874941.1

79. Fatty-acid-CoA thioesterase (hexadecenoate) (FACOAE161)
   H2O + Hexadecenoyl-CoA (n-C16:1CoA) -> CoA + H+ + Hexadecenoate (n-C16:1)  (cytosol)
   Genes: WP_088871636.1 or WP_088872807.1

80. Fatty-acid-CoA ligase (octadecanoate transport via vectoral Co-A coupling) (FACOAL180t2pp)
   ATP [cytosol] + CoA [cytosol] + H+ [periplasm] + Octadecanoate (n-C18:0) [periplasm] -> AMP [cytosol] + H+ [cytosol] + Diphosphate [cytosol] + Stearoyl-CoA (n-C18:0CoA) [cytosol]
   Genes: WP_088872817.1 or WP_088872835.1 or WP_088874422.1 or WP_088874941.1

81. Fatty-acid-CoA thioesterase (octadecanoate) (FACOAE180), EC 3.1.2.2
   H2O + Stearoyl-CoA (n-C18:0CoA) -> CoA + H+ + Octadecanoate (n-C18:0)  (cytosol)
   Genes: WP_088872807.1

82. Fatty-acid-CoA ligase (octadecenoate transport via vectoral Co-A coupling) (FACOAL181t2pp)
   ATP [cytosol] + CoA [cytosol] + H+ [periplasm] + Octadecenoate (n-C18:1) [periplasm] -> AMP [cytosol] + H+ [cytosol] + Octadecenoyl-CoA (n-C18:1CoA) [cytosol] + Diphosphate [cytosol]
   Genes: WP_088872817.1 or WP_088872835.1 or WP_088874422.1 or WP_088874941.1

83. Fatty-acid-CoA thioesterase (octadecenoate) (FACOAE181)
   H2O + Octadecenoyl-CoA (n-C18:1CoA) -> CoA + H+ + Octadecenoate (n-C18:1)  (cytosol)
   Genes: WP_088872807.1

84. Fatty-acid-CoA ligase (hexanoate transport via vectoral Co-A coupling) (FACOAL60t2pp)
   ATP [cytosol] + CoA [cytosol] + H+ [periplasm] + Hexanoate (n-C6:0) [periplasm] -> AMP [cytosol] + H+ [cytosol] + Hexanoyl-CoA (n-C6:0CoA) [cytosol] + Diphosphate [cytosol]
   Genes: WP_088872669.1 or WP_088872817.1 or WP_088872835.1 or WP_088874422.1 or WP_088874941.1 or WP_088875188.1

85. Fatty-acid-CoA thioesterase (hexanoate) (FACOAE60)
   H2O + Hexanoyl-CoA (n-C6:0CoA) -> CoA + H+ + Hexanoate (n-C6:0)  (cytosol)
   Genes: WP_088872807.1

86. Fatty-acid-CoA ligase (octanoate transport via vectoral Co-A coupling) (FACOAL80t2pp)
   ATP [cytosol] + CoA [cytosol] + H+ [periplasm] + Octanoate (n-C8:0) [periplasm] -> AMP [cytosol] + H+ [cytosol] + Octanoyl-CoA (n-C8:0CoA) [cytosol] + Diphosphate [cytosol]
   Genes: WP_088872669.1 or WP_088872817.1 or WP_088872835.1 or WP_088874422.1 or WP_088874941.1 or WP_088875188.1

87. Fatty-acid-CoA thioesterase (octanoate) (FACOAE80)
   H2O + Octanoyl-CoA (n-C8:0CoA) -> CoA + H+ + Octanoate (n-C8:0)  (cytosol)
   Genes: WP_088872807.1

88. Glucosamine-1-phosphate N-acetyltransferase (G1PACT), EC 2.3.1.157
   Acetyl-CoA + D-Glucosamine 1-phosphate -> N-Acetyl-D-glucosamine 1-phosphate + CoA + H+  (cytosol)
   Genes: WP_088873432.1

89. UDP-N-acetylglucosamine diphosphorylase (UAGDP), EC 2.7.7.23
   N-Acetyl-D-glucosamine 1-phosphate + H+ + UTP -> Diphosphate + UDP-N-acetyl-D-glucosamine  (cytosol)
   Genes: WP_088873432.1

90. UDP-N-acetylglucosamine 1-carboxyvinyltransferase (UAGCVT), EC 2.5.1.7
   Phosphoenolpyruvate + UDP-N-acetyl-D-glucosamine -> Phosphate + UDP-N-acetyl-3-O-(1-carboxyvinyl)-D-glucosamine  (cytosol)
   Genes: WP_088873774.1 or WP_088874987.1

91. UDP-N-acetylenolpyruvoylglucosamine reductase (UAPGR), EC 1.3.1.98
   H+ + NADPH + UDP-N-acetyl-3-O-(1-carboxyvinyl)-D-glucosamine -> NADP+ + UDP-N-acetylmuramate  (cytosol)
   Genes: WP_088871865.1

92. UDP-N-acetylmuramoyl-L-alanine synthetase (UAMAS), EC 6.3.2.8
   L-Alanine + ATP + UDP-N-acetylmuramate -> ADP + H+ + Phosphate + UDP-N-acetylmuramoyl-L-alanine  (cytosol)
   Genes: WP_088871864.1

93. UDP-N-acetylmuramoyl-L-alanyl-D-glutamate synthetase (UAMAGS), EC 6.3.2.9
   ATP + D-Glutamate + UDP-N-acetylmuramoyl-L-alanine -> ADP + H+ + Phosphate + UDP-N-acetylmuramoyl-L-alanyl-D-glutamate  (cytosol)
   Genes: WP_088871862.1

94. UDP-N-acetylmuramoyl-L-alanyl-D-glutamyl-meso-2,6-diaminopimelate synthetase (UAAGDS), EC 6.3.2.13
   Meso-2,6-Diaminoheptanedioate + ATP + UDP-N-acetylmuramoyl-L-alanyl-D-glutamate -> ADP + H+ + Phosphate + UDP-N-acetylmuramoyl-L-alanyl-D-gamma-glutamyl-meso-2,6-diaminopimelate  (cytosol)
   Genes: WP_088872580.1

95. Alpha-D-glucose cytidylyltransferase (G1PCTYT), EC 2.7.7.33
   CTP + D-Glucose 1-phosphate + H+ <-> Diphosphate + CDP-glucose  (cytosol)
   Genes: WP_088874888.1

96. CDP glucose 4 6 dehydratase (CDPGLC46DH), EC 4.2.1.45
   CDP-glucose -> H2O + CDP-4-dehydro-6-deoxy-D-glucose  (cytosol)

97. CDP 4 dehydro 6 deoxyglucose reductase (CDP4D6DGLCRx)
   H+ + NADH + CDP-4-dehydro-6-deoxy-D-glucose -> H2O + NAD+ + CDP-4-dehydro-3-6-dideoxy-D-glucose  (cytosol)

98. CDP abequose synthase (CDPABEQS)
   H+ + NADH + CDP-4-dehydro-3-6-dideoxy-D-glucose -> NAD+ + CDP-abequose  (cytosol)

99. Glucose-1-phosphate thymidylyltransferase (G1PTT), EC 2.7.7.24
   DTTP + D-Glucose 1-phosphate + H+ -> DTDPglucose + Diphosphate  (cytosol)
   Genes: WP_088874258.1 or WP_088874284.1 or WP_088874888.1

100. DTDPglucose 4,6-dehydratase (TDPGDH), EC 4.2.1.46
   DTDPglucose -> DTDP-4-dehydro-6-deoxy-D-glucose + H2O  (cytosol)
   Genes: WP_088871069.1 or WP_088873920.1 or WP_088874254.1 or WP_088874282.1 or WP_088875105.1 or WP_088875176.1

101. DTDP-4-dehydrorhamnose 3,5-epimerase (TDPDRE), EC 5.1.3.13
   DTDP-4-dehydro-6-deoxy-D-glucose -> DTDP-4-dehydro-6-deoxy-L-mannose  (cytosol)
   Genes: WP_004274093.1

102. DTDP-4-dehydrorhamnose reductase (TDPDRR), EC 1.1.1.133
   DTDP-4-dehydro-6-deoxy-L-mannose + H+ + NADPH -> DTDP-L-rhamnose + NADP+  (cytosol)
   Genes: WP_088874283.1

103. UTP-glucose-1-phosphate uridylyltransferase (irreversible) (GALUi), EC 2.7.7.9
   D-Glucose 1-phosphate + H+ + UTP -> Diphosphate + UDPglucose  (cytosol)
   Genes: WP_088871473.1

104. UDPglucose 6-dehydrogenase (UDPGD), EC 1.1.1.22
   H2O + 2 NAD+ + UDPglucose -> 3 H+ + 2 NADH + UDP-D-glucuronate  (cytosol)
   Genes: WP_088871474.1

105. Glutamine-fructose-6-phosphate transaminase (GF6PTA), EC 2.6.1.16
   D-Fructose 6-phosphate + L-Glutamine -> D-Glucosamine 6-phosphate + L-Glutamate  (cytosol)
   Genes: WP_088872430.1

106. Phosphoglucosamine mutase (PGAMT), EC 5.4.2.10
   D-Glucosamine 1-phosphate <-> D-Glucosamine 6-phosphate  (cytosol)
   Genes: WP_088871789.1

107. Glutamate racemase (GLUR), EC 5.1.1.3
   D-Glutamate <-> L-Glutamate  (cytosol)
   Genes: WP_088870569.1

108. Murein D,D-carboxypeptidase (murein5px4p) (periplasm) (MDDCP1ex), EC 3.4.16.4
   H2O + Two disacharide linked murein units, pentapeptide crosslinked tetrapeptide (A2pm->D-ala) (middle of chain) -> D-Alanine + Two disacharide linked murein units, tetrapeptide corsslinked tetrapeptide (A2pm->D-ala) (middle of chain)  (extracellular space)
   Genes: WP_088871477.1

109. Murein D,D-carboxypeptidase (murein5px4px4p) (periplasm) (MDDCP2ex), EC 3.4.16.4
   H2O + Three disacharide linked murein units (pentapeptide crosslinked tetrapeptide (A2pm->D-ala) tetrapeptide corsslinked tetrapeptide (A2pm->D-ala)) (middle of chain) -> D-Alanine + Three disacharide linked murein units (tetrapeptide crosslinked tetrapeptide (A2pm->D-ala) & tetrapeptide corsslinked tetrapeptide (A2pm->D-ala)) (middle of chain)  (extracellular space)
   Genes: WP_088871477.1

110. Murein D,D-carboxypeptidase (murein5p5p) (periplasm) (MDDCP3ex), EC 3.4.16.4
   H2O + Two linked disacharide pentapeptide murein units (uncrosslinked, middle of chain) -> D-Alanine + Two linked disacharide pentapeptide and tetrapeptide murein units (uncrosslinked, middle of chain)  (extracellular space)
   Genes: WP_088871477.1

111. Murein D,D-carboxypeptidase (murein5p4p) (periplasm) (MDDCP4ex), EC 3.4.16.4
   H2O + Two linked disacharide pentapeptide and tetrapeptide murein units (uncrosslinked, middle of chain) -> D-Alanine + Two linked disacharide tetrapeptide murein units (uncrosslinked, middle of chain)  (extracellular space)
   Genes: WP_088871477.1

112. Murein D,D-carboxypeptidase (murein5p3p) (periplasm) (MDDCP5ex), EC 3.4.16.4
   H2O + Two linked disacharide pentapeptide and tripeptide murein units (uncrosslinked, middle of chain) -> D-Alanine + Two linked disacharide tetrapeptide and tripeptide murein units (uncrosslinked, middle of chain)  (extracellular space)
   Genes: WP_088871477.1

113. Myo-inositol 1-phosphatase (MI1PP), EC 3.1.3.25
   H2O + 1D-myo-Inositol 1-phosphate -> Myo-Inositol + Phosphate  (cytosol)
   Genes: WP_004271877.1 or WP_088870674.1 or WP_088872552.1

114. O-antigen Acetyl-Transferase (OACT)
   Acetyl-CoA + Undecaprenyl diphosphate galactose-rhamnose-mannose-abequose -> CoA + Undecaprenyl diphosphate galactose-rhamnose-mannose-abequose-acetyl  (cytosol)

115. Phospholipase A (phosphatidylglycerol) (PLIPA1)
   H2O + 0.02 Phosphatidylglycerol (Ecoli) -> H+ + 0.36 Hexadecanoate (n-C16:0) + 0.07 Hexadecenoate (n-C16:1) + 0.5 Octadecenoate (n-C18:1) + 0.02 Tetradecanoate (n-C14:0) + 0.05 Tetradecenoate (n-C14:1) + 0.02 Acyl-glycerophosphoglycerol (E.coli)  (cytosol)

116. Lysophospholipase L (acyl-glycerophosphoglycerol) (LPLIPA1)
   H2O + 0.02 Acyl-glycerophosphoglycerol (E.coli) -> Glycerophosphoglycerol + H+ + 0.36 Hexadecanoate (n-C16:0) + 0.07 Hexadecenoate (n-C16:1) + 0.5 Octadecenoate (n-C18:1) + 0.02 Tetradecanoate (n-C14:0) + 0.05 Tetradecenoate (n-C14:1)  (cytosol)
   Genes: WP_088870895.1

117. Undecaprenyl-diphosphatase (UDCPDP)
   H2O + Undecaprenyl diphosphate -> H+ + Phosphate + Undecaprenyl phosphate  (cytosol)
   Genes: WP_088870645.1 or WP_088873333.1

118. Undecaprenyl phosphate 4-amino-4-deoxy L-arabinose synthase (UPLA4NT)
   Undecaprenyl phosphate + Uridine 5''-diphospho-{beta}-4-deoxy-4-amino-L-arabinose -> Undecaprenyl phosphate-4-amino-4-deoxy-L-arabinose + UDP  (cytosol)

119. Undecaprenyl-diphosphatase (periplasm) (UDCPDPex)
   H2O + Undecaprenyl diphosphate -> H+ + Phosphate + Undecaprenyl phosphate  (extracellular space)
   Genes: WP_088870645.1

120. GDP-mannose phyrophosphatase (GDPMNP), EC 3.6.1.21
   GDP-D-mannose + H2O -> GMP + 2 H+ + D-Mannose 1-phosphate  (cytosol)
   Genes: WP_088875382.1

121. Mannose-1-phosphate guanylyltransferase (GDP) (MAN1PT2), EC 2.7.7.22
   GDP + H+ + D-Mannose 1-phosphate -> GDP-D-mannose + Phosphate  (cytosol)
   Genes: WP_088874036.1 or WP_088875290.1

Genes: WP_004273206.1, WP_088871137.1, WP_088872132.1, WP_088873391.1, WP_088873880.1, WP_088873978.1, WP_088874447.1, WP_088871463.1, WP_088873390.1, WP_088873939.1, WP_088871866.1, WP_040843601.1, WP_088872417.1, WP_088874650.1, WP_088874651.1, WP_088872807.1, WP_088871636.1, WP_088872669.1, WP_088872817.1, WP_088872835.1, WP_088874422.1, WP_088874941.1, WP_088875188.1, WP_088873432.1, WP_088874888.1, WP_088874258.1, WP_088874284.1, WP_088871473.1, WP_088875382.1, WP_088872430.1, WP_088870569.1, WP_088870895.1, WP_088874036.1, WP_088875290.1, WP_088871477.1, WP_004271877.1, WP_088870674.1, WP_088872552.1, WP_004273288.1, WP_088871789.1, WP_004274093.1, WP_088874283.1, WP_088871069.1, WP_088873920.1, WP_088874254.1, WP_088874282.1, WP_088875105.1, WP_088875176.1, WP_088872580.1, WP_088873774.1, WP_088874987.1, WP_088871863.1, WP_088871862.1, WP_088871864.1, WP_088871865.1, WP_088870645.1, WP_088873333.1, WP_088871474.1, WP_088871861.1